A KEGG organism pathway
Organism: Thermodesulfovibrio obliviosus (Prokaryotes > Bacteria > Nitrospirota > Thermodesulfovibrio)
Genes are placed on KEGG's reference pathway by orthology. The organism may not use every step.
Only part of this genome's gene assignments is listed here.

## Genes
* ligA (V4D31_09115): DNA ligase (NAD+) [K01972; EC 6.5.1.2]
* polA (V4D31_02355): DNA polymerase I [K02335; EC 2.7.7.7]
* uvrA (V4D31_04645): excinuclease ABC subunit A [K03701]
* uvrA (V4D31_06950): excinuclease ABC subunit A [K03701]
* uvrB (V4D31_05820): excinuclease ABC subunit B [K03702]
* uvrC (V4D31_00750): excinuclease ABC subunit C [K03703]
* mfd (V4D31_05070): transcription-repair coupling factor (superfamily II helicase) [K03723; EC 5.6.2.4]

The pathway described above: Nucleotide excision repair - Thermodesulfovibrio obliviosus
KEGG pathway tob03420
Class: Genetic Information Processing > Replication and repair

Nucleotide excision repair (NER) is a mechanism to recognize and repair bulky DNA damage caused by compounds, environmental carcinogens, and exposure to UV-light. In humans hereditary defects in the NER pathway are linked to at least three diseases: xeroderma pigmentosum (XP), Cockayne syndrome (CS), and trichothiodystrophy (TTD). The repair of damaged DNA involves at least 30 polypeptides within two different sub-pathways of NER known as transcription-coupled repair (TCR-NER) and global genome repair (GGR-NER). TCR refers to the expedited repair of lesions located in the actively transcribed strand of genes by RNA polymerase II (RNAP II). In GGR-NER the first step of damage recognition involves XPC-hHR23B complex together with XPE complex (in prokaryotes, uvrAB complex). The following steps of GGR-NER and TCR-NER are similar.
